Pathway: Oxidative phosphorylation - Bremerella volcania
KEGG pathway bvo00190
Organism: Bremerella volcania (Prokaryotes > Bacteria > Planctomycetota > Bremerella)
Projected from a reference pathway through KEGG orthologs, so not all of it need apply to this organism.
Class: Metabolism > Energy metabolism

[Reactions]
* Succinate + Quinone => Fumarate + Hydroquinone. Quinone + Succinate <=> Hydroquinone + Fumarate (R02164, EC 1.3.5.1). Catalysed by succinate dehydrogenase flavoprotein subunit: frdA (Pan97_46000); succinate dehydrogenase iron-sulfur subunit: frdB (Pan97_45990); succinate dehydrogenase cytochrome b subunit: sdhC (Pan97_46010).
* Ubiquinone + NADH + H+ => Ubiquinol + NAD+. Ubiquinone + NADH + H+ + 4 H+ <=> Ubiquinol + NAD+ + 4 H+ (R11945, EC 7.1.1.2). Catalysed by NADH-quinone oxidoreductase subunit A: ndhC (Pan97_46440); NADH-quinone oxidoreductase subunit B: nqo6 (Pan97_22090); NADH-quinone oxidoreductase subunit C: ndhJ (Pan97_46430); NADH-quinone oxidoreductase subunit D: nqo4 (Pan97_46420); NADH-quinone oxidoreductase subunit H: nuoH (Pan97_46400); NADH-quinone oxidoreductase subunit I: nuoI (Pan97_46450); NADH-quinone oxidoreductase subunit J: nuoJ (Pan97_46390); NADH-quinone oxidoreductase subunit L: Pan97_07040, nuoL (Pan97_46370); NADH-quinone oxidoreductase subunit M: ndhD1_1 (Pan97_07050), ndhD1_2 (Pan97_46360); NADH-quinone oxidoreductase subunit N: nuoN (Pan97_46350).

[Other genes on the map]
* Pan97_50620: NADH dehydrogenase-like protein [K03885; EC 1.6.5.9]
* qcrB (Pan97_25220): Menaquinol-cytochrome c reductase cytochrome b subunit [K00412]
* petC (Pan97_25210): Cytochrome b6-f complex iron-sulfur subunit [K03886; EC 7.1.1.8]
* ctaB1 (Pan97_11820): Protoheme IX farnesyltransferase 1 [K02257; EC 2.5.1.141]
* Pan97_11840: hypothetical protein [K02277; EC 7.1.1.9]
* Pan97_37860: hypothetical protein [K02277; EC 7.1.1.9]
* ctaE_1 (Pan97_11830): Cytochrome c oxidase subunit 3 [K02276; EC 7.1.1.9]
* ctaE_2 (Pan97_37850): Cytochrome c oxidase subunit 3 [K02276; EC 7.1.1.9]
* caaA_2 (Pan97_37870): Cytochrome c oxidase polypeptide I+III [K02276; EC 7.1.1.9]
* coxN (Pan97_11800): Alternative cytochrome c oxidase subunit 1 [K02274; EC 7.1.1.9]
* caaA_1 (Pan97_37840): Cytochrome c oxidase polypeptide I+III [K02274; EC 7.1.1.9]
* ctaD (Pan97_25180): Cytochrome c oxidase subunit 1 [K15408; EC 7.1.1.9]
* coxM (Pan97_11790): Alternative cytochrome c oxidase subunit 2 [K02275; EC 7.1.1.9]
* ctaC_1 (Pan97_25170): Cytochrome c oxidase subunit 2 precursor [K02275; EC 7.1.1.9]
* ctaC_2 (Pan97_37830): Cytochrome c oxidase subunit 2 precursor [K02275; EC 7.1.1.9]
* ctaA (Pan97_11810): Heme A synthase [K02259; EC 1.17.99.9]
* Pan97_38490: hypothetical protein [K15862; EC 7.1.1.9]
* Pan97_38500: hypothetical protein [K00407]
* ccoP2 (Pan97_38510): Cbb3-type cytochrome c oxidase subunit CcoP2 [K00406]
* Pan97_35150: hypothetical protein [K00425; EC 7.1.1.7]
* yliI (Pan97_50440): Soluble aldose sugar dehydrogenase YliI precursor [K08738]
* atpA (Pan97_15370): ATP synthase subunit alpha [K02111; EC 7.1.2.2, 7.2.2.1]
* atpD_1 (Pan97_15350): ATP synthase subunit beta [K02112; EC 7.1.2.2, 7.2.2.1]
* atpG (Pan97_15360): ATP synthase gamma chain [K02115]
* atpH (Pan97_15380): ATP synthase subunit delta [K02113]
* atpC (Pan97_15340): ATP synthase epsilon chain, sodium ion specific [K02114]
* atpB (Pan97_15410): ATP synthase subunit a [K02108]
* atpF (Pan97_15390): ATP synthase subunit b precursor [K02109]
* atpE (Pan97_15400): ATP synthase subunit c [K02110]
* atpD_2 (Pan97_28490): ATP synthase subunit beta [K02133; EC 7.1.2.2]
* Pan97_16180: Calcium-transporting ATPase 1 [K01535; EC 7.1.2.1]
* ppa (Pan97_30360): Inorganic pyrophosphatase [K01507; EC 3.6.1.1]
* ppk (Pan97_48980): Polyphosphate kinase [K00937; EC 2.7.4.1]
* Pan97_37420: Polyphosphate kinase 2 (PPK2) [K22468; EC 2.7.4.34]

[Compounds on the reference map, across all species]
H2O; ATP; NAD+; NADH; Oxygen; ADP; Orthophosphate; Diphosphate; Succinate; H+; Fumarate; Triphosphate

[Modules complete in this genome]
* Cytochrome c oxidase, cbb3-type (M00156)
* Cytochrome c oxidase, prokaryotes (M00155)
* F-type ATPase, prokaryotes and chloroplasts (M00157)
